# Cell cycle organisation > mitosis and meiosis > chromosome segregation > centromere assembly and maintenance > CENH3-recruitment factor (KNL2/Mis18)

Organism: Lotus japonicus
Source: MapMan bin assignment (PLAZA 5.0)

Genes assigned to this bin (1):
- Lj1g0011268

Identifier: 13.3.2.2.4
Parent bin: Cell cycle organisation > mitosis and meiosis > chromosome segregation > centromere assembly and maintenance
